Pathway: RNA polymerase - Roseinatronobacter bogoriensis subsp. barguzinensis
KEGG pathway rbg03020
Organism: Roseinatronobacter bogoriensis subsp. barguzinensis (Prokaryotes > Bacteria > Alphaproteobacteria > Roseinatronobacter)
Genes are placed on KEGG's reference pathway by orthology. The organism may not use every step.
Class: Genetic Information Processing > Transcription

[Genes]
* rpoB (BG454_04415): DNA-directed RNA polymerase subunit beta [K03043; EC 2.7.7.6]
* rpoC (BG454_04420): DNA-directed RNA polymerase subunit beta' [K03046; EC 2.7.7.6]
* BG454_04575: DNA-directed RNA polymerase subunit alpha [K03040; EC 2.7.7.6]
* BG454_04130: DNA-directed RNA polymerase subunit omega [K03060; EC 2.7.7.6]
